Organism: Methanocalculus chunghsingensis. Proteins placed by automatic annotation (unreviewed entries).

Member: dihydroneopterin aldolase (EC 4.1.2.25). Genes: mptD (RJ53_07740, A0A8J7W6T1)
  7,8-dihydroneopterin = 6-hydroxymethyl-7,8-dihydropterin + glycolaldehyde [RHEA:10540]
Member: 2-amino-4-hydroxy-6-hydroxymethyldihydropteridine diphosphokinase (EC 2.7.6.3). Genes: mptE (RJ53_03270, A0A8J7W6R4)
  6-hydroxymethyl-7,8-dihydropterin + ATP = (7,8-dihydropterin-6-yl)methyl diphosphate + AMP + H(+) [RHEA:11412]
Member: GTP cyclohydrolase IV (EC 3.5.4.39). Genes: mptA (RJ53_05630, A0A8J8B469)
  GTP + H2O = 7,8-dihydroneopterin 2',3'-cyclic phosphate + formate + diphosphate + H(+) [RHEA:25860]

Pathway: 5,6,7,8-tetrahydromethanopterin biosynthesis (cofactor biosynthesis) in Methanocalculus chunghsingensis.
